MapMan bin: External stimuli response > carbon dioxide > sensing and signalling > signal transducer kinase (HT1)
Species: Cenchrus purpureus
Database: MapMan bin assignment (PLAZA 5.0)
Identifier: 26.2.1.2
Parent bin: External stimuli response > carbon dioxide > sensing and signalling

Genes assigned to this bin (2):
- GWHGAORA029373
- GWHGAORA057101
